Oxidative phosphorylation in Streptomyces chattanoogensis

Class: Energy metabolism. Proteins placed by automatic annotation (unreviewed entries).

Member: cytochrome-c oxidase (EC 7.1.1.9). Genes: ADL29_17540 (A0A0N0XXY2)
  4 Fe(II)-[cytochrome c] + O2 + 8 H(+)(in) = 4 Fe(III)-[cytochrome c] + 2 H2O + 4 H(+)(out) [RHEA:11436]
